# Solute transport > carrier-mediated transport > CPA superfamily > CPA-2 family

Organism: Physcomitrium patens
Source: MapMan bin assignment (PLAZA 5.0)

Solute transport > carrier-mediated transport > CPA superfamily > CPA-2 family > proton:monovalent cation antiporter (CHX) (4):
LOC112293002 LOC112283308 LOC112275120 LOC112288403

Solute transport > carrier-mediated transport > CPA superfamily > CPA-2 family > proton:potassium cation antiporter (KEA) (7):
- LOC112276882 (K(+) efflux antiporter 3, chloroplastic)
- LOC112288838 (K(+) efflux antiporter 2, chloroplastic)
- LOC112293337 (K(+) efflux antiporter 5)
- LOC112284679 (K(+) efflux antiporter 2, chloroplastic)
- LOC112283840 (K(+) efflux antiporter 5)
- LOC112285774 (K(+) efflux antiporter 3, chloroplastic)
- LOC112288568 (K(+) efflux antiporter 2, chloroplastic)

Identifier: 24.2.8.2
Parent bin: Solute transport > carrier-mediated transport > CPA superfamily
Child terms with annotated genes: Solute transport > carrier-mediated transport > CPA superfamily > CPA-2 family > proton:monovalent cation antiporter (CHX) (4); Solute transport > carrier-mediated transport > CPA superfamily > CPA-2 family > proton:potassium cation antiporter (KEA) (7)
